Organism: Pontibacter ramchanderi. Proteins placed by automatic annotation (unreviewed entries).

Other members. Genes: BD749_3233 (A0A2N3U9I3)

Pathway: UDP-alpha-D-xylose biosynthesis (nucleotide-sugar biosynthesis) in Pontibacter ramchanderi.
